L-tryptophan biosynthesis in Micromonospora inositola

Class: Amino-acid biosynthesis. Proteins placed by automatic annotation (unreviewed entries).

Sub-pathway: L-tryptophan from chorismate
Step 1 of 5: anthranilate synthase (EC 4.1.3.27). Genes: trpE (GA0070613_3719, A0A1C5IZI6)
  chorismate + L-glutamine = anthranilate + pyruvate + L-glutamate + H(+) [RHEA:21732]
Step 2 of 5: anthranilate phosphoribosyltransferase (EC 2.4.2.18). Genes: trpD (GA0070613_3575, A0A1C5IWE6)
  N-(5-phospho-beta-D-ribosyl)anthranilate + diphosphate = 5-phospho-alpha-D-ribose 1-diphosphate + anthranilate [RHEA:11768]
Step 4 of 5: indole-3-glycerol-phosphate synthase (EC 4.1.1.48). Genes: trpC (GA0070613_3723, A0A1C5IZE0)
  1-(2-carboxyphenylamino)-1-deoxy-D-ribulose 5-phosphate + H(+) = (1S,2R)-1-C-(indol-3-yl)glycerol 3-phosphate + CO2 + H2O [RHEA:23476]
Step 5 of 5: tryptophan synthase (EC 4.2.1.20). Genes: trpB (GA0070613_3724, A0A1C5IZB2), trpA (GA0070613_3725, A0A1C5IZD9)
  (1S,2R)-1-C-(indol-3-yl)glycerol 3-phosphate + L-serine = D-glyceraldehyde 3-phosphate + L-tryptophan + H2O [RHEA:10532]
